AGORA2 Brachyspira aalborgi PC3517II: Exchange/demand reaction
Organism: Brachyspira aalborgi PC3517II
114 reactions and 104 genes.

- ATP + H2O -> ADP + H+ + phosphate in the cytosol. Demand for ATP, Cytosolic, no gene assigned. MetaNetX MNXR892.
- -> DNA replication in the cytosol. DNA replication, encoded by Brachyspira_aalborgi_PC3517II__.RAST.CDS.1633 and Brachyspira_aalborgi_PC3517II__.RAST.CDS.868 and Brachyspira_aalborgi_PC3517II__.RAST.CDS.816 and unknown genes and Brachyspira_aalborgi_PC3517II__.RAST.CDS.202 and (Brachyspira_aalborgi_PC3517II__.RAST.CDS.1858 or Brachyspira_aalborgi_PC3517II__.RAST.CDS.589) and Brachyspira_aalborgi_PC3517II__.RAST.CDS.1068 and (Brachyspira_aalborgi_PC3517II__.RAST.CDS.691 or Brachyspira_aalborgi_PC3517II__.RAST.CDS.1806) and Brachyspira_aalborgi_PC3517II__.RAST.CDS.259 and Brachyspira_aalborgi_PC3517II__.RAST.CDS.2496 and Brachyspira_aalborgi_PC3517II__.RAST.CDS.676 and (Brachyspira_aalborgi_PC3517II__.RAST.CDS.714 or Brachyspira_aalborgi_PC3517II__.RAST.CDS.511) and unknown genes and Brachyspira_aalborgi_PC3517II__.RAST.CDS.264 and Brachyspira_aalborgi_PC3517II__.RAST.CDS.1852 and Brachyspira_aalborgi_PC3517II__.RAST.CDS.1708 and unknown gene and Brachyspira_aalborgi_PC3517II__.RAST.CDS.888 and Brachyspira_aalborgi_PC3517II__.RAST.CDS.846.
- -> Protein biosynthesis in the cytosol. Protein biosynthesis, encoded by Brachyspira_aalborgi_PC3517II__.RAST.CDS.1716 and Brachyspira_aalborgi_PC3517II__.RAST.CDS.723 and Brachyspira_aalborgi_PC3517II__.RAST.CDS.1739 and Brachyspira_aalborgi_PC3517II__.RAST.CDS.81 and Brachyspira_aalborgi_PC3517II__.RAST.CDS.1850 and Brachyspira_aalborgi_PC3517II__.RAST.CDS.37 and Brachyspira_aalborgi_PC3517II__.RAST.CDS.1723 and Brachyspira_aalborgi_PC3517II__.RAST.CDS.1977 and Brachyspira_aalborgi_PC3517II__.RAST.CDS.1737 and Brachyspira_aalborgi_PC3517II__.RAST.CDS.1728 and Brachyspira_aalborgi_PC3517II__.RAST.CDS.1721 and Brachyspira_aalborgi_PC3517II__.RAST.CDS.1634 and Brachyspira_aalborgi_PC3517II__.RAST.CDS.1738 and Brachyspira_aalborgi_PC3517II__.RAST.CDS.1744 and Brachyspira_aalborgi_PC3517II__.RAST.CDS.658 and Brachyspira_aalborgi_PC3517II__.RAST.CDS.2170 and Brachyspira_aalborgi_PC3517II__.RAST.CDS.2308 and Brachyspira_aalborgi_PC3517II__.RAST.CDS.1743 and Brachyspira_aalborgi_PC3517II__.RAST.CDS.600 and Brachyspira_aalborgi_PC3517II__.RAST.CDS.2140 and Brachyspira_aalborgi_PC3517II__.RAST.CDS.1192 and Brachyspira_aalborgi_PC3517II__.RAST.CDS.1724 and Brachyspira_aalborgi_PC3517II__.RAST.CDS.2164 and Brachyspira_aalborgi_PC3517II__.RAST.CDS.1734 and Brachyspira_aalborgi_PC3517II__.RAST.CDS.1976 and Brachyspira_aalborgi_PC3517II__.RAST.CDS.1414 and Brachyspira_aalborgi_PC3517II__.RAST.CDS.1720 and Brachyspira_aalborgi_PC3517II__.RAST.CDS.206 and Brachyspira_aalborgi_PC3517II__.RAST.CDS.1182 and Brachyspira_aalborgi_PC3517II__.RAST.CDS.1748 and Brachyspira_aalborgi_PC3517II__.RAST.CDS.1732 and Brachyspira_aalborgi_PC3517II__.RAST.CDS.459 and Brachyspira_aalborgi_PC3517II__.RAST.CDS.1731 and unknown gene and Brachyspira_aalborgi_PC3517II__.RAST.CDS.1736 and Brachyspira_aalborgi_PC3517II__.RAST.CDS.2408 and Brachyspira_aalborgi_PC3517II__.RAST.CDS.1990 and Brachyspira_aalborgi_PC3517II__.RAST.CDS.572 and Brachyspira_aalborgi_PC3517II__.RAST.CDS.1729 and Brachyspira_aalborgi_PC3517II__.RAST.CDS.2168 and Brachyspira_aalborgi_PC3517II__.RAST.CDS.117 and Brachyspira_aalborgi_PC3517II__.RAST.CDS.1701 and Brachyspira_aalborgi_PC3517II__.RAST.CDS.1150 and Brachyspira_aalborgi_PC3517II__.RAST.CDS.1944 and Brachyspira_aalborgi_PC3517II__.RAST.CDS.717 and Brachyspira_aalborgi_PC3517II__.RAST.CDS.1746 and Brachyspira_aalborgi_PC3517II__.RAST.CDS.1725 and Brachyspira_aalborgi_PC3517II__.RAST.CDS.1556 and Brachyspira_aalborgi_PC3517II__.RAST.CDS.2310 and Brachyspira_aalborgi_PC3517II__.RAST.CDS.932 and Brachyspira_aalborgi_PC3517II__.RAST.CDS.1118 and Brachyspira_aalborgi_PC3517II__.RAST.CDS.35 and Brachyspira_aalborgi_PC3517II__.RAST.CDS.1763 and unknown gene and Brachyspira_aalborgi_PC3517II__.RAST.CDS.1745 and Brachyspira_aalborgi_PC3517II__.RAST.CDS.2169 and Brachyspira_aalborgi_PC3517II__.RAST.CDS.2311 and Brachyspira_aalborgi_PC3517II__.RAST.CDS.1733 and Brachyspira_aalborgi_PC3517II__.RAST.CDS.1819 and Brachyspira_aalborgi_PC3517II__.RAST.CDS.239 and Brachyspira_aalborgi_PC3517II__.RAST.CDS.314 and Brachyspira_aalborgi_PC3517II__.RAST.CDS.1661 and Brachyspira_aalborgi_PC3517II__.RAST.CDS.1722 and Brachyspira_aalborgi_PC3517II__.RAST.CDS.1740 and Brachyspira_aalborgi_PC3517II__.RAST.CDS.818 and Brachyspira_aalborgi_PC3517II__.RAST.CDS.1735 and Brachyspira_aalborgi_PC3517II__.RAST.CDS.1084 and Brachyspira_aalborgi_PC3517II__.RAST.CDS.1717 and Brachyspira_aalborgi_PC3517II__.RAST.CDS.322 and Brachyspira_aalborgi_PC3517II__.RAST.CDS.713 and Brachyspira_aalborgi_PC3517II__.RAST.CDS.715 and Brachyspira_aalborgi_PC3517II__.RAST.CDS.1727 and Brachyspira_aalborgi_PC3517II__.RAST.CDS.1726 and Brachyspira_aalborgi_PC3517II__.RAST.CDS.819 and Brachyspira_aalborgi_PC3517II__.RAST.CDS.1730 and Brachyspira_aalborgi_PC3517II__.RAST.CDS.724 and Brachyspira_aalborgi_PC3517II__.RAST.CDS.1311.
- -> RNA transcription in the cytosol. RNA transcription, encoded by (Brachyspira_aalborgi_PC3517II__.RAST.CDS.1778 or Brachyspira_aalborgi_PC3517II__.RAST.CDS.2497) and Brachyspira_aalborgi_PC3517II__.RAST.CDS.1251 and unknown gene and Brachyspira_aalborgi_PC3517II__.RAST.CDS.2171 and Brachyspira_aalborgi_PC3517II__.RAST.CDS.708 and Brachyspira_aalborgi_PC3517II__.RAST.CDS.1747 and Brachyspira_aalborgi_PC3517II__.RAST.CDS.1849 and unknown genes and Brachyspira_aalborgi_PC3517II__.RAST.CDS.1553 and Brachyspira_aalborgi_PC3517II__.RAST.CDS.2172 and Brachyspira_aalborgi_PC3517II__.RAST.CDS.965 and unknown gene.
Boundary reactions, cytosol, leaves the system: 4-Hydroxy-benzyl alcohol; 5-deoxyribose; Hydroquinone; L-homocysteine.
Boundary reactions, extracellular space, both ways: meso-2,6-Diaminoheptanedioate; Acetate; Acetoacetate; Acetaldehyde; N-acetyl-D-glucosamine; Adenosylcobalamin; L-alanyl-L-aspartate; L-alanyl-L-glutamine; L-alanyl-L-glutamate; L-alanylglycine; L-alanyl-L-histidine; L-alanyl-L-leucine; L-alanyl-L-threonine; Arbutin; L-arginine; L-asparagine; L-aspartate; (R)-3-hydroxybutyrate; Biotin; Butyrate; calcium(2+); Cob(I)alamin; Cob(II)alamin; Cadmium; cellobiose; L-cysteinylglycine; Chloride; Carbon dioxide; Co2+; chromate; Cu2+; 2-deoxy-D-ribose; Ethanol; Fe2+; Fe3+; Folate; D-Fructose; Fumarate; D-Galactose; galactitol; D-Glucosamine; D-glucose; L-glutamate; Glycine; Glycyl-L-asparagine; Glycyl-L-aspartate; glycine betaine; Glycerol; Glycerol 3-phosphate; Gly-Cys; Glycyl-L-glutamine; Glycyl-L-glutamate; Glycylleucine; Glycyl-L-methionine; Glycylphenylalanine; Glycylproline; Glycyl-L-tyrosine; proton; Water; Bicarbonate; Hg2+; Hypoxanthine; L-isoleucine; potassium; Lactose; L-leucine; Maltose; D-Mannose; D-Methionine; L-methionine; L-methionyl-L-alanine; L-methionine-R-sulfoxide; L-Methionine Sulfoxide; magnesium; Mn2+; D-Mannitol; Menaquinone 7; Menaquinone 8; Sodium; Nicotinate; Ammonium; O2; octadecanoate (n-C18:0); Ornithine; Lead; L-phenylalanine; Protoheme; hydrogenphosphate; (R)-Pantothenate; L-proline; Putrescine; D-ribose; Salicin; D-glucitol; Siroheme; sulfate; Spermidine; Succinate; Sucrose; Thiamin; Trehalose; tetradecanoate (n-C14:0); L-tyrosine; L-valine; Zinc.
Boundary reactions, cytosol, both ways: Produced biomass.